Organism: Litorilituus lipolyticus. Proteins placed by automatic annotation (unreviewed entries).

Sub-pathway: D-glycero-alpha-D-manno-heptose 7-phosphate and D-glycero-beta-D-manno-heptose 7-phosphate from sedoheptulose 7-phosphate
Step 1 of 1: D-sedoheptulose-7-phosphate isomerase (EC 5.3.1.28). Genes: gmhA (EPA86_17005, A0A502KKH8)
  2 D-sedoheptulose 7-phosphate = D-glycero-alpha-D-manno-heptose 7-phosphate + D-glycero-beta-D-manno-heptose 7-phosphate [RHEA:27489]

Pathway: D-glycero-D-manno-heptose 7-phosphate biosynthesis (carbohydrate biosynthesis) in Litorilituus lipolyticus.
